Organism: Eubacterium eligens ATCC 27750, genome GCF_000146185.1 (Clostridia); 2 of 3 orthologous groups of one pathway present.

- SrkA, Homoserine kinase (COG2334; EC 2.7.1.39): EUBELI_RS02820 (WP_012738832.1, 331 aa)
- ThrC, Threonine synthase (COG0498; EC 4.2.3.1): EUBELI_RS06605 (WP_012739594.1, 495 aa)
Not found in this genome: ThrB (COG0083)

Pathway or system: Threonine biosynthesis.
